UDP-alpha-D-glucuronate biosynthesis in Yoonia vestfoldensis

Class: Nucleotide-sugar biosynthesis. Proteins placed by automatic annotation (unreviewed entries).

Sub-pathway: UDP-alpha-D-glucuronate from UDP-alpha-D-glucose
Step 1 of 1: UDP-glucose 6-dehydrogenase (EC 1.1.1.22). Genes: rkpK (LOKVESSMR4R_03399, A0A1Y0EH09)
  UDP-alpha-D-glucose + 2 NAD(+) + H2O = UDP-alpha-D-glucuronate + 2 NADH + 3 H(+) [RHEA:23596]
